One subsystem of ecMitoYeast_batch_w_carriers (mitoYeast-GEM), a genome-scale metabolic model of Saccharomyces cerevisiae S288C: 156 reactions and 62 genes.

reaction | equation | compartment | EC | gene rule | PMID
3',5'-cyclic-nucleotide phosphodiesterase (No1) | 3',5'-cyclic dAMP + H2O + 4.1459e-05 holo_prot_P06776 => dAMP + H+ | cytoplasm | - | PDE2 | -
3',5'-cyclic-nucleotide phosphodiesterase (No1) | 3',5'-cyclic IMP + H2O + 4.1459e-05 holo_prot_P06776 => H+ + IMP | cytoplasm | - | PDE2 | -
5'-nucleotidase (IMP) (No1) | H2O + IMP + 7.391e-07 holo_prot_Q99312 => inosine + phosphate | cytoplasm | - | ISN1 | -
inosine phosphorylase (No1) | inosine + phosphate + 2.3343e-06 holo_prot_Q05788 => alpha-D-ribose 1-phosphate(2-) + hypoxanthine | cytoplasm | - | PNP1 | -
phosphopentomutase (arm) | alpha-D-ribose 1-phosphate(2-) => pmet_r_0907 | cytoplasm | - | PGM1 or PGM2 or PRM15 | -
phosphopentomutase (No1) | 1.292e-06 holo_prot_P33401 + pmet_r_0907 => ribose-5-phosphate | cytoplasm | - | PGM1 | -
phosphoribosylpyrophosphate synthetase (arm) | ATP + ribose-5-phosphate => pmet_r_0916 | cytoplasm | - | (PRS1 and PRS2) or (PRS1 and PRS3) or (PRS1 and PRS4) or (PRS2 and PRS5) or (PRS4 and PRS5) | -
phosphoribosylpyrophosphate synthetase (No1) | 0.00042088 holo_prot_P32895 + 0.00042088 holo_prot_P38620 + pmet_r_0916 => AMP + H+ + PRPP | cytoplasm | - | PRS1 and PRS2 | -
adenine phosphoribosyltransferase (arm) | adenine + PRPP => pmet_r_0139 | cytoplasm | - | APT2 or APT1 | -
adenine phosphoribosyltransferase (No1) | 9.9206e-05 holo_prot_P36973 + pmet_r_0139 => AMP + diphosphate | cytoplasm | - | APT2 | -
adenine phosphoribosyltransferase (No2) | 9.9206e-05 holo_prot_P49435 + pmet_r_0139 => AMP + diphosphate | cytoplasm | - | APT1 | -
guanine phosphoribosyltransferase (No1) | guanine + PRPP + 3.6216e-06 holo_prot_Q04178 => diphosphate + GMP | cytoplasm | - | HPT1 | -
guanylate kinase (No1) | ATP + GMP + 7.0502e-07 holo_prot_P15454 => ADP + GDP | cytoplasm | - | GUK1 | -
guanylate kinase (GMP:dATP) (No1) | dATP + GMP + 7.0502e-07 holo_prot_P15454 => dADP + GDP | cytoplasm | - | GUK1 | -
nucleoside diphosphate kinase (No1) | ATP + dADP + 1.0522e-06 holo_prot_P36010 => ADP + dATP | cytoplasm | - | YNK1 | -
guanylate kinase (GMP:dATP) (reversible) (No1) | dADP + GDP + 7.0502e-07 holo_prot_P15454 => dATP + GMP | cytoplasm | - | GUK1 | -
hypoxanthine phosphoribosyltransferase (Hypoxanthine) (No1) | hypoxanthine + PRPP + 0.00010684 holo_prot_Q04178 => diphosphate + IMP | cytoplasm | - | HPT1 | -
adenylosuccinate synthase (No1) | GTP + IMP + L-aspartate + 5.0505e-05 holo_prot_P80210 => adenylo-succinate + GDP + 2 H+ + phosphate | cytoplasm | - | ADE12 | -
adenylosuccinate lyase (No1) | adenylo-succinate + 3.7037e-05 holo_prot_Q05911 => AMP + fumarate | cytoplasm | - | ADE13 | -
adenylosuccinate lyase (reversible) (No1) | AMP + fumarate + 9.5785e-05 holo_prot_Q05911 => adenylo-succinate | cytoplasm | - | ADE13 | -
IMP dehydrogenase (arm) | H2O + IMP + NAD => pmet_r_0565 | cytoplasm | - | IMD2 or IMD3 or IMD4 | -
IMP dehydrogenase (No1) | 0.00011292 holo_prot_P38697 + pmet_r_0565 => H+ + NADH + xanthosine-5-phosphate | cytoplasm | - | IMD2 | -
GMP synthase (No1) | ATP + H2O + L-glutamine + xanthosine-5-phosphate + 0.00064599 holo_prot_P38625 => AMP + diphosphate + GMP + 2 H+ + L-glutamate | cytoplasm | - | GUA1 | -
IMP dehydrogenase (No2) | 0.00011292 holo_prot_P50095 + pmet_r_0565 => H+ + NADH + xanthosine-5-phosphate | cytoplasm | - | IMD3 | -
IMP dehydrogenase (No3) | 0.00011292 holo_prot_P50094 + pmet_r_0565 => H+ + NADH + xanthosine-5-phosphate | cytoplasm | - | IMD4 | -
inosine monophosphate cyclohydrolase (reversible) (arm) | H2O + IMP => pmet_r_0570_REV | cytoplasm | - | ADE16 or ADE17 | -
inosine monophosphate cyclohydrolase (reversible) (No1) | 3.23e-05 holo_prot_P54113 + pmet_r_0570_REV => phosphoribosyl-formamido-carboxamide | cytoplasm | - | ADE16 | -
inosine monophosphate cyclohydrolase (arm) | phosphoribosyl-formamido-carboxamide => pmet_r_0570 | cytoplasm | - | ADE16 or ADE17 | -
inosine monophosphate cyclohydrolase (No1) | 3.23e-05 holo_prot_P54113 + pmet_r_0570 => H2O + IMP | cytoplasm | - | ADE16 | -
inosine monophosphate cyclohydrolase (No2) | 3.23e-05 holo_prot_P38009 + pmet_r_0570 => H2O + IMP | cytoplasm | - | ADE17 | -
phosphoribosylaminoimidazolecarboxamide formyltransferase (reversible) (arm) | phosphoribosyl-formamido-carboxamide + THF => pmet_r_0912_REV | cytoplasm | - | ADE16 or ADE17 | -
phosphoribosylaminoimidazolecarboxamide formyltransferase (reversible) (No1) | 3.23e-05 holo_prot_P54113 + pmet_r_0912_REV => 10-formyl-THF + AICAR | cytoplasm | - | ADE16 | -
glycinamide ribotide transformylase (No1) | 10-formyl-THF + 5-phospho-ribosyl-glycineamide + 3.7037e-05 holo_prot_P04161 => 5'-phosphoribosyl-N-formylglycineamide + H+ + THF | cytoplasm | - | ADE8 | -
5'-phosphoribosylformyl glycinamidine synthetase (No1) | 5'-phosphoribosyl-N-formylglycineamide + ATP + H2O + L-glutamine + 5.48158e-05 holo_prot_P38972 => 5'-phosphoribosyl-N-formylglycineamidine + ADP + H+ + L-glutamate + phosphate | cytoplasm | - | ADE6 | -
phopshoribosylaminoimidazole synthetase (No1) | 5'-phosphoribosyl-N-formylglycineamidine + ATP + 3.9683e-05 holo_prot_P07244 => 5'-phosphoribosyl-5-aminoimidazole + ADP + 2 H+ + phosphate | cytoplasm | - | ADE57 | -
phosphoribosylaminoimidazole-carboxylase (No1) | 5'-phosphoribosyl-5-aminoimidazole + ATP + CO2 + H2O + 6.9444e-06 holo_prot_P21264 => ADP + H+ + phosphate + phosphoribosyl-carboxy-aminoimidazole | cytoplasm | - | ADE2 | -
phosphoribosyl amino imidazolesuccinocarbozamide synthetase (No1) | ATP + L-aspartate + phosphoribosyl-carboxy-aminoimidazole + 3.5879e-06 holo_prot_P27616 => 5'-phosphoribosyl-4-(N-succinocarboxamide)-5-aminoimidazole + ADP + H+ + phosphate | cytoplasm | - | ADE1 | -
adenylosuccinate lyase (AICAR) (No1) | 5'-phosphoribosyl-4-(N-succinocarboxamide)-5-aminoimidazole + 3.7037e-05 holo_prot_Q05911 => AICAR + fumarate | cytoplasm | - | ADE13 | -
phosphoribosylaminoimidazolecarboxamide formyltransferase (arm) | 10-formyl-THF + AICAR => pmet_r_0912 | cytoplasm | - | ADE16 or ADE17 | -
phosphoribosylaminoimidazolecarboxamide formyltransferase (No1) | 3.23e-05 holo_prot_P54113 + pmet_r_0912 => phosphoribosyl-formamido-carboxamide + THF | cytoplasm | - | ADE16 | -
phosphoribosylaminoimidazolecarboxamide formyltransferase (No2) | 3.23e-05 holo_prot_P38009 + pmet_r_0912 => phosphoribosyl-formamido-carboxamide + THF | cytoplasm | - | ADE17 | -
phosphoribosylaminoimidazolecarboxamide formyltransferase (reversible) (No2) | 3.23e-05 holo_prot_P38009 + pmet_r_0912_REV => 10-formyl-THF + AICAR | cytoplasm | - | ADE17 | -
inosine monophosphate cyclohydrolase (reversible) (No2) | 3.23e-05 holo_prot_P38009 + pmet_r_0570_REV => phosphoribosyl-formamido-carboxamide | cytoplasm | - | ADE17 | -
phosphoribosylpyrophosphate amidotransferase (No1) | H2O + L-glutamine + PRPP + 4.99481e-06 holo_prot_P04046 => 5-phosphoribosylamine + diphosphate + L-glutamate | cytoplasm | - | ADE4 | -
phosphoribosylglycinamidine synthetase (No1) | 5-phosphoribosylamine + ATP + L-glycine + 3.9683e-05 holo_prot_P07244 => 5-phospho-ribosyl-glycineamide + ADP + H+ + phosphate | cytoplasm | - | ADE57 | -
phosphoribosylpyrophosphate synthetase (No2) | 0.00042088 holo_prot_P32895 + 0.00042088 holo_prot_P38689 + pmet_r_0916 => AMP + H+ + PRPP | cytoplasm | - | PRS1 and PRS3 | -
phosphoribosylpyrophosphate synthetase (No3) | 0.00042088 holo_prot_P32895 + 0.00042088 holo_prot_P38063 + pmet_r_0916 => AMP + H+ + PRPP | cytoplasm | - | PRS1 and PRS4 | -
phosphoribosylpyrophosphate synthetase (No4) | 0.00042088 holo_prot_P38620 + 0.00042088 holo_prot_Q12265 + pmet_r_0916 => AMP + H+ + PRPP | cytoplasm | - | PRS2 and PRS5 | -
phosphoribosylpyrophosphate synthetase (No5) | 0.00042088 holo_prot_P38063 + 0.00042088 holo_prot_Q12265 + pmet_r_0916 => AMP + H+ + PRPP | cytoplasm | - | PRS4 and PRS5 | -
phosphopentomutase (reversible) (arm) | ribose-5-phosphate => pmet_r_0907_REV | cytoplasm | - | PGM1 or PGM2 or PRM15 | -
phosphopentomutase (reversible) (No1) | 1.292e-06 holo_prot_P33401 + pmet_r_0907_REV => alpha-D-ribose 1-phosphate(2-) | cytoplasm | - | PGM1 | -
guanosine phosphorylase (reversible) (No1) | alpha-D-ribose 1-phosphate(2-) + guanine + 1.7581e-06 holo_prot_Q05788 => guanosine + phosphate | cytoplasm | - | PNP1 | -
guanosine phosphorylase (No1) | guanosine + phosphate + 4.7081e-06 holo_prot_Q05788 => alpha-D-ribose 1-phosphate(2-) + guanine | cytoplasm | - | PNP1 | -
inosine phosphorylase (reversible) (No1) | alpha-D-ribose 1-phosphate(2-) + hypoxanthine + 2.1872e-06 holo_prot_Q05788 => inosine + phosphate | cytoplasm | - | PNP1 | -
guanine deaminase (No1) | guanine + H+ + H2O + 4.2801e-07 holo_prot_Q07729 => 9H-xanthine + ammonium | cytoplasm | - | GUD1 | -
phosphopentomutase (reversible) (No2) | 1.292e-06 holo_prot_P37012 + pmet_r_0907_REV => alpha-D-ribose 1-phosphate(2-) | cytoplasm | - | PGM2 | -
phosphopentomutase (reversible) (No3) | 1.6057e-06 holo_prot_Q03262 + pmet_r_0907_REV => alpha-D-ribose 1-phosphate(2-) | cytoplasm | - | PRM15 | -
phosphopentomutase (No2) | 1.292e-06 holo_prot_P37012 + pmet_r_0907 => ribose-5-phosphate | cytoplasm | - | PGM2 | -
phosphopentomutase (No3) | 1.6057e-06 holo_prot_Q03262 + pmet_r_0907 => ribose-5-phosphate | cytoplasm | - | PRM15 | -
3',5'-cyclic-nucleotide phosphodiesterase (No1) | 3',5'-cyclic GMP + H2O + 4.1459e-05 holo_prot_P06776 => GMP + H+ | cytoplasm | - | PDE2 | -
3',5'-cyclic-nucleotide phosphodiesterase (No1) | 3',5'-cyclic CMP + H2O + 4.1459e-05 holo_prot_P06776 => CMP + H+ | cytoplasm | - | PDE2 | -
adenine deaminase (No1) | adenine + H+ + H2O + 5.0505e-05 holo_prot_P53909 => ammonium + hypoxanthine | cytoplasm | - | AAH1 | -
adenosine deaminase (No1) | adenosine + H+ + H2O + 5.0505e-05 holo_prot_P53909 => ammonium + inosine | cytoplasm | - | AAH1 | -
adenosine kinase (No1) | adenosine + ATP + 1.0893e-05 holo_prot_P47143 => ADP + AMP + H+ | cytoplasm | - | ADO1 | -
adenosine monophosphate deaminase (No1) | AMP + H+ + H2O + 5.8492e-07 holo_prot_P15274 => ammonium + IMP | cytoplasm | - | AMD1 | -
adenylate cyclase (No1) | ATP + 8.1699e-06 holo_prot_P08678 => 3',5'-cyclic AMP + diphosphate | cytoplasm | - | CYR1 | -
3',5'-cyclic-nucleotide phosphodiesterase (arm) | 3',5'-cyclic AMP + H2O => pmet_r_0033 | cytoplasm | - | PDE1 or PDE2 | -
3',5'-cyclic-nucleotide phosphodiesterase (No1) | 1.3228e-05 holo_prot_P22434 + pmet_r_0033 => AMP + H+ | cytoplasm | - | PDE1 | -
3',5'-cyclic-nucleotide phosphodiesterase (No2) | 4.1459e-05 holo_prot_P06776 + pmet_r_0033 => AMP + H+ | cytoplasm | - | PDE2 | -
adenylate kinase (arm) | AMP + ATP => pmet_r_0148 | cytoplasm | - | FAP7 or ADK1 | -
adenylate kinase (No1) | 5.5556e-06 holo_prot_Q12055 + pmet_r_0148 => 2 ADP | cytoplasm | - | FAP7 | -
adenylate kinase (No2) | 5.5556e-06 holo_prot_P07170 + pmet_r_0148 => 2 ADP | cytoplasm | - | ADK1 | -
adenylate kinase (GTP) (No1) | AMP + GTP + 2.3742e-06 holo_prot_P26364 => ADP + GDP | mitochondrion | - | ADK2 | -
ATP adenylyltransferase (No1) | ADP + ATP + H+ + 2.8935e-06 holo_prot_P22108 => P(1),P(4)-bis(5'-adenosyl) tetraphosphate + phosphate | cytoplasm | - | APA2 | -
Ap4A hydrolase (No1) | H2O + P(1),P(4)-bis(5'-adenosyl) tetraphosphate + 0.00040404 holo_prot_P49775 => 2 ADP + 2 H+ | cytoplasm | - | HNT2 | -
ATP adenylyltransferase (No1) | ADP + GTP + H+ + 2.8935e-06 holo_prot_P16550 => P1-(5'-adenosyl),P4-(5'-guanosyl) tetraphosphate + phosphate | cytoplasm | - | APA1 | -
ATP adenylyltransferase (No1) | GDP + GTP + H+ + 2.8935e-06 holo_prot_P16550 => P(1),P(4)-bis(5'-guanosyl) tetraphosphate + phosphate | cytoplasm | - | APA1 | -
ATPase, cytosolic (arm) | ATP + H2O => pmet_r_0227 | cytoplasm | - | (PMP1 and PMP2 and PMA1) or (PMP1 and PMP2 and PMA2) or YND1 | -
ATPase, cytosolic (No1) | 9.2593e-05 holo_prot_P05030 [cytoplasm] + 9.2593e-05 holo_prot_P32903 [cytoplasm] + 9.2593e-05 holo_prot_P40975 [cytoplasm] + pmet_r_0227 [cytoplasm] => ADP [cytoplasm] + H+ [extracellular] + phosphate [cytoplasm] | several | - | PMP1 and PMP2 and PMA1 | -
ATPase, cytosolic (No2) | 9.2593e-05 holo_prot_P19657 [cytoplasm] + 9.2593e-05 holo_prot_P32903 [cytoplasm] + 9.2593e-05 holo_prot_P40975 [cytoplasm] + pmet_r_0227 [cytoplasm] => ADP [cytoplasm] + H+ [extracellular] + phosphate [cytoplasm] | several | - | PMP1 and PMP2 and PMA2 | -
deoxyadenosine deaminase (No1) | 2'-deoxyadenosine + H+ + H2O + 5.0505e-05 holo_prot_P53909 => 2'-deoxyinosine + ammonium | cytoplasm | - | AAH1 | -
nucleoside diphosphatase (No1) | ADP + H2O + 3.5935e-06 holo_prot_P40009 => AMP + H+ + phosphate | cytoplasm | - | YND1 | -
nucleoside diphosphatase (No1) | GDP + H2O + 2.6787e-06 holo_prot_P40009 => GMP + H+ + phosphate | cytoplasm | - | YND1 | -
nucleoside diphosphatase (No1) | H2O + UDP + 3.4336e-06 holo_prot_P40009 => H+ + phosphate + UMP | cytoplasm | - | YND1 | -
nucleoside diphosphate kinase (No1) | ATP + dTDP + 2.0886e-05 holo_prot_P36010 => ADP + dTTP | cytoplasm | - | YNK1 | -
nucleoside diphosphate kinase (No1) | ATP + GDP + 1.0522e-06 holo_prot_P36010 => ADP + GTP | cytoplasm | - | YNK1 | -
nucleoside triphosphatase (arm) | GTP + H2O => pmet_r_0804 | cytoplasm | - | FUN12 or DNM1 or YND1 | -
nucleoside triphosphatase (No1) | 3.1566e-05 holo_prot_P39730 + pmet_r_0804 => GDP + H+ + phosphate | cytoplasm | - | FUN12 | -
nucleoside triphosphatase (No2) | 8.9606e-05 holo_prot_P54861 + pmet_r_0804 => GDP + H+ + phosphate | cytoplasm | - | DNM1 | -
nucleoside triphosphatase (No3) | 3.4336e-06 holo_prot_P40009 + pmet_r_0804 => GDP + H+ + phosphate | cytoplasm | - | YND1 | -
nucleoside-diphosphate kinase (ATP:UDP) (No1) | ATP + UDP + 1.0522e-06 holo_prot_P36010 => ADP + UTP | cytoplasm | - | YNK1 | -
nucleoside triphosphatase (No1) | H2O + UTP + 2.6864e-06 holo_prot_P40009 => H+ + phosphate + UDP | cytoplasm | - | YND1 | -
purine-nucleoside phosphorylase (No1) | nicotinamide ribose + phosphate + 4.9603e-06 holo_prot_Q04179 + 4.9603e-06 holo_prot_Q05788 + 4.9603e-06 holo_prot_Q07938 => alpha-D-ribose 1-phosphate(2-) + H+ + nicotinamide | cytoplasm | - | URH1 and MEU1 and PNP1 | -
pyruvate kinase (arm) | ADP + H+ + phosphoenolpyruvate => pmet_r_0962 | cytoplasm | - | CDC19 or PYK2 | -
pyruvate kinase (No1) | 1.1973e-06 holo_prot_P00549 + pmet_r_0962 => ATP + pyruvate | cytoplasm | - | CDC19 | -
pyruvate kinase (No2) | 1.1973e-06 holo_prot_P52489 + pmet_r_0962 => ATP + pyruvate | cytoplasm | - | PYK2 | -
ribonucleotide reductase (arm) | ADP + TRX1 => pmet_r_0974 | cytoplasm | - | RNR1 or RNR4 or RNR3 or RNR2 | -
ribonucleotide reductase (No1) | 0.00095785 holo_prot_P21524 + pmet_r_0974 => dADP + H2O + TRX1 disulphide | cytoplasm | - | RNR1 | -
ribonucleotide reductase (No2) | 0.00095785 holo_prot_P49723 + pmet_r_0974 => dADP + H2O + TRX1 disulphide | cytoplasm | - | RNR4 | -
ribonucleotide reductase (No3) | 0.00095785 holo_prot_P21672 + pmet_r_0974 => dADP + H2O + TRX1 disulphide | cytoplasm | - | RNR3 | -
ribonucleotide reductase (No4) | 0.00095785 holo_prot_P09938 + pmet_r_0974 => dADP + H2O + TRX1 disulphide | cytoplasm | - | RNR2 | -
ribonucleotide reductase (arm) | ADP + TRX1 => pmet_r_0975 | nucleus | - | RNR1 or RNR4 or RNR3 or RNR2 | -
ribonucleotide reductase (No1) | 0.00095785 holo_prot_P21524 [cytoplasm] + pmet_r_0975 [nucleus] => dADP [nucleus] + H2O [nucleus] + TRX1 disulphide [nucleus] | several | - | RNR1 | -
ribonucleotide reductase (No2) | 0.00095785 holo_prot_P49723 [cytoplasm] + pmet_r_0975 [nucleus] => dADP [nucleus] + H2O [nucleus] + TRX1 disulphide [nucleus] | several | - | RNR4 | -
ribonucleotide reductase (No3) | 0.00095785 holo_prot_P21672 [cytoplasm] + pmet_r_0975 [nucleus] => dADP [nucleus] + H2O [nucleus] + TRX1 disulphide [nucleus] | several | - | RNR3 | -
ribonucleotide reductase (No4) | 0.00095785 holo_prot_P09938 [cytoplasm] + pmet_r_0975 [nucleus] => dADP [nucleus] + H2O [nucleus] + TRX1 disulphide [nucleus] | several | - | RNR2 | -
ribonucleotide reductase (arm) | CDP + TRX1 => pmet_r_0977 | nucleus | - | RNR1 or RNR4 or RNR3 or RNR2 | -
ribonucleotide reductase (No1) | 0.00095785 holo_prot_P21524 [cytoplasm] + pmet_r_0977 [nucleus] => dCDP [nucleus] + H2O [nucleus] + TRX1 disulphide [nucleus] | several | - | RNR1 | -
ribonucleotide reductase (No2) | 0.00095785 holo_prot_P49723 [cytoplasm] + pmet_r_0977 [nucleus] => dCDP [nucleus] + H2O [nucleus] + TRX1 disulphide [nucleus] | several | - | RNR4 | -
ribonucleotide reductase (No3) | 0.00095785 holo_prot_P21672 [cytoplasm] + pmet_r_0977 [nucleus] => dCDP [nucleus] + H2O [nucleus] + TRX1 disulphide [nucleus] | several | - | RNR3 | -
ribonucleotide reductase (No4) | 0.00095785 holo_prot_P09938 [cytoplasm] + pmet_r_0977 [nucleus] => dCDP [nucleus] + H2O [nucleus] + TRX1 disulphide [nucleus] | several | - | RNR2 | -
ribonucleotide reductase (arm) | GDP + TRX1 => pmet_r_0978 | cytoplasm | - | RNR1 or RNR4 or RNR3 or RNR2 | -
ribonucleotide reductase (No1) | 0.00095785 holo_prot_P21524 + pmet_r_0978 => dGDP + H2O + TRX1 disulphide | cytoplasm | - | RNR1 | -
nucleoside diphosphate kinase (No1) | ATP + dGDP + 1.0522e-06 holo_prot_P36010 => ADP + dGTP | cytoplasm | - | YNK1 | -
deoxyguanylate kinase (dGMP:ATP) (reversible) (No1) | ADP + dGDP + 7.0502e-07 holo_prot_P15454 => ATP + dGMP | cytoplasm | - | GUK1 | -
deoxyguanylate kinase (dGMP:ATP) (No1) | ATP + dGMP + 3.0864e-06 holo_prot_P15454 => ADP + dGDP | cytoplasm | - | GUK1 | -
ribonucleotide reductase (No2) | 0.00095785 holo_prot_P49723 + pmet_r_0978 => dGDP + H2O + TRX1 disulphide | cytoplasm | - | RNR4 | -
ribonucleotide reductase (No3) | 0.00095785 holo_prot_P21672 + pmet_r_0978 => dGDP + H2O + TRX1 disulphide | cytoplasm | - | RNR3 | -
ribonucleotide reductase (No4) | 0.00095785 holo_prot_P09938 + pmet_r_0978 => dGDP + H2O + TRX1 disulphide | cytoplasm | - | RNR2 | -
ribonucleotide reductase (arm) | GDP + TRX1 => pmet_r_0979 | nucleus | - | RNR1 or RNR4 or RNR3 or RNR2 | -
ribonucleotide reductase (No1) | 0.00095785 holo_prot_P21524 [cytoplasm] + pmet_r_0979 [nucleus] => dGDP [nucleus] + H2O [nucleus] + TRX1 disulphide [nucleus] | several | - | RNR1 | -
ribonucleotide reductase (No2) | 0.00095785 holo_prot_P49723 [cytoplasm] + pmet_r_0979 [nucleus] => dGDP [nucleus] + H2O [nucleus] + TRX1 disulphide [nucleus] | several | - | RNR4 | -
ribonucleotide reductase (No3) | 0.00095785 holo_prot_P21672 [cytoplasm] + pmet_r_0979 [nucleus] => dGDP [nucleus] + H2O [nucleus] + TRX1 disulphide [nucleus] | several | - | RNR3 | -
ribonucleotide reductase (No4) | 0.00095785 holo_prot_P09938 [cytoplasm] + pmet_r_0979 [nucleus] => dGDP [nucleus] + H2O [nucleus] + TRX1 disulphide [nucleus] | several | - | RNR2 | -
sulfate adenylyltransferase (No1) | ATP + H+ + sulphate + 1.1384e-05 holo_prot_P08536 => 5'-adenylyl sulfate + diphosphate | cytoplasm | - | MET3 | -
adenylyl-sulfate kinase (No1) | 5'-adenylyl sulfate + ATP + 6.3131e-05 holo_prot_Q02196 => 3'-phospho-5'-adenylyl sulfate + ADP + H+ | cytoplasm | - | MET14 | -
sulfate adenylyltransferase (ADP) (No1) | ADP + H+ + sulphate + 2.8935e-06 holo_prot_P16550 => 5'-adenylyl sulfate + phosphate | cytoplasm | - | APA1 | -
adenylate kinase (GTP) (reversible) (No1) | ADP + GDP + 2.3742e-06 holo_prot_P26364 => AMP + GTP | mitochondrion | - | ADK2 | -
Ap4A hydrolase (reversible) (No1) | 2 ADP + 2 H+ + 0.00040404 holo_prot_P49775 => H2O + P(1),P(4)-bis(5'-adenosyl) tetraphosphate | cytoplasm | - | HNT2 | -
allantoate amidinohydrolase (No1) | allantoate + H2O + 3.7037e-07 holo_prot_P25335 => urea + ureidoglycolic acid | cytoplasm | - | DAL2 | -
allantoate amidinohydrolase (reversible) (No1) | urea + ureidoglycolic acid + 3.7037e-07 holo_prot_P25335 => allantoate + H2O | cytoplasm | - | DAL2 | -
allantoinase, reaction (reversible) (No1) | allantoate + H+ + 6.6138e-07 holo_prot_P32375 => allantoin + H2O | cytoplasm | - | DAL1 | -
allantoinase, reaction (No1) | allantoin + H2O + 6.6138e-07 holo_prot_P32375 => allantoate + H+ | cytoplasm | - | DAL1 | -
ureidoglycolate hydrolase (No1) | 2 H+ + H2O + ureidoglycolic acid + 0.015432 holo_prot_P32459 => 2 ammonium + CO2 + glyoxylate | cytoplasm | - | DAL3 | -
nucleoside diphosphatase (No1) | CDP + H2O + 9.201e-08 holo_prot_P40009 => CMP + H+ + phosphate | cytoplasm | - | YND1 | -
nucleoside diphosphatase (No1) | H2O + IDP + 3.4766e-06 holo_prot_P40009 => H+ + IMP + phosphate | cytoplasm | - | YND1 | -
nucleoside diphosphate kinase (No1) | ATP + CDP + 1.0522e-06 holo_prot_P36010 => ADP + CTP | cytoplasm | - | YNK1 | -
nucleoside triphosphatase (No1) | CTP + H2O + 9.201e-08 holo_prot_P40009 => CDP + H+ + phosphate | cytoplasm | - | YND1 | -
ribonucleotide reductase (arm) | CDP + TRX1 => pmet_r_0976 | cytoplasm | - | RNR1 or RNR4 or RNR3 or RNR2 | -
ribonucleotide reductase (No1) | 0.00095785 holo_prot_P21524 + pmet_r_0976 => dCDP + H2O + TRX1 disulphide | cytoplasm | - | RNR1 | -
nucleoside diphosphate kinase (No1) | ATP + dCDP + 1.0522e-06 holo_prot_P36010 => ADP + dCTP | cytoplasm | - | YNK1 | -
ribonucleotide reductase (No2) | 0.00095785 holo_prot_P49723 + pmet_r_0976 => dCDP + H2O + TRX1 disulphide | cytoplasm | - | RNR4 | -
ribonucleotide reductase (No3) | 0.00095785 holo_prot_P21672 + pmet_r_0976 => dCDP + H2O + TRX1 disulphide | cytoplasm | - | RNR3 | -
ribonucleotide reductase (No4) | 0.00095785 holo_prot_P09938 + pmet_r_0976 => dCDP + H2O + TRX1 disulphide | cytoplasm | - | RNR2 | -
nucleoside diphosphate kinase (No1) | ATP + IDP + 1.0522e-06 holo_prot_P36010 => ADP + ITP | cytoplasm | - | YNK1 | -
nucleoside triphosphatase (No1) | H2O + ITP + 2.638e-06 holo_prot_P40009 => H+ + IDP + phosphate | cytoplasm | - | YND1 | -
nucleoside diphosphate kinase (No1) | ATP + dIDP + 1.0522e-06 holo_prot_P36010 => ADP + dITP | cytoplasm | - | YNK1 | -
nucleoside diphosphate kinase (reversible) (No1) | ADP + dITP + 2.0886e-05 holo_prot_P36010 => ATP + dIDP | cytoplasm | - | YNK1 | -
nucleoside diphosphate kinase (No1) | ATP + dUDP + 1.0522e-06 holo_prot_P36010 => ADP + dUTP | cytoplasm | - | YNK1 | -
nucleoside diphosphate kinase (reversible) (No1) | ADP + dUTP + 2.0886e-05 holo_prot_P36010 => ATP + dUDP | cytoplasm | - | YNK1 | -
phosphoglucomutase (arm) | D-glucose 6-phosphate => pmet_r_0888 | cytoplasm | - | PGM2 or PGM1 | -
phosphoglucomutase (No1) | 1.292e-06 holo_prot_P37012 + pmet_r_0888 => D-glucose 1-phosphate | cytoplasm | - | PGM2 | -
phosphoglucomutase (reversible) (arm) | D-glucose 1-phosphate => pmet_r_0888_REV | cytoplasm | - | PGM2 or PGM1 | -
phosphoglucomutase (reversible) (No1) | 1.292e-06 holo_prot_P37012 + pmet_r_0888_REV => D-glucose 6-phosphate | cytoplasm | - | PGM2 | -
phosphoglucomutase (reversible) (No2) | 1.292e-06 holo_prot_P33401 + pmet_r_0888_REV => D-glucose 6-phosphate | cytoplasm | - | PGM1 | -
phosphoglucomutase (No2) | 1.292e-06 holo_prot_P33401 + pmet_r_0888 => D-glucose 1-phosphate | cytoplasm | - | PGM1 | -

Genes: PDE1, PDE2, ISN1, ADE6, AAH1, APT2, APT1, ADO1, AMD1, CYR1, FAP7, ADK1, ADK2, ADE13, ADE12, MET14, DAL2, DAL1, HNT2, APA2, APA1, PMP1, PMP2, PMA1, PMA2, YND1, GUK1, ADE8, GUA1, GUD1, HPT1, IMD2, IMD3, IMD4, ADE16, ADE17, YNK1, FUN12, DNM1, ADE57, PGM2, PGM1, PRM15, ADE1, ADE2, ADE4, PRS1, PRS2, PRS3, PRS4, PRS5, URH1, MEU1, PNP1, CDC19, PYK2, RNR1, RNR4, RNR3, RNR2, MET3, DAL3

Subsystem: Purine metabolism